Organism: Solanum tuberosum
Source: PotatoCyc table of 20230103 (computationally predicted pathway/genome database)

Reaction steps:
1. gibberellin A12 + 2-oxoglutarate + dioxygen => gibberellin A14 + succinate + CO2 (EC 1.14.11)
   no enzyme is linked to this step in the database
2. gibberellin A14 + dioxygen + 2-oxoglutarate => gibberellin A37 + CO2 + succinate (EC 1.14.11)
   enzyme: (gibberellin-14), 2-oxoglutarate:oxygen oxidoreductase, encoded by Soltu.DM.08G024340
3. gibberellin A15 (open lactone form) + 2-oxoglutarate + dioxygen => gibberellin A37 + succinate + CO2 (EC 1.14.11)
   no enzyme is linked to this step in the database
4. gibberellin A37 + 2-oxoglutarate + dioxygen => gibberellin A36 + succinate + CO2 + H2O (EC 1.14.11)
   no enzyme is linked to this step in the database
   follows step 2
5. gibberellin A36 + dioxygen + 2-oxoglutarate + NADP+ => gibberellin A4 + succinate + 2 CO2 + NADPH (EC 1.14.11)
   enzyme: (gibberellin-36), 2-oxoglutarate:oxygen oxidoreductase, encoded by Soltu.DM.08G024340

Genes (1): Soltu.DM.08G024340

The pathway described above is: gibberellin biosynthesis II (early C-3 hydroxylation)

Identifier: PWY-5036
Pathway class: Gibberellin biosynthesis
Linked pathways: gibberellin A15 (open lactone form) -> gibberellin biosynthesis I (non C-3, non C-13 hydroxylation); gibberellin A12 -> gibberellin A12 biosynthesis
Evidence in the reference record: experimental
References: PMID 2236013

Summary (from the reference record of this pathway):
General information: At the time of this review, 136 fully characterized gibberellins (starting with GA1 [PMID 5638147]) have been identified in more than a hundred vascular plant species, seven bacteria and seven fungi [PMID 11986764]. Of these gibberellins only a few have biological activity. Many of the GAs identified early in the history of the discovery of these hormones are the ones which possess the highest biological activity. These include GA1, GA3, GA4, GA5, GA6 and GA7. GA1 is the most active GA for stem elongation in Zea mays and Pisum sativum, while GA4 is the most active GA in Cucurbitaceae and in Arabidopsis thaliana. GA3 (gibberellic acid), on the other hand, has been identified in more than 40 plants and is the major GA in the fungus Gibberella fujikuroi. GA3 is used commercially to promote seed germination, stem elongation and fruit growth. In Lolium, GA5 and GA6 have been shown to enhance flowering, whilst GA1 and GA4 enhanced stem elongation [PMID 12475622]. Gibberellins are diterpenes which, in higher plants, are synthesized in the plastids from glyceraldehyde-3-phosphate and pyruvate via the isopentenyl diphosphate (IPP). They all have either 19 or 20 carbon units grouped into either four or five ring systems (see C20 skeleton and C19 skeleton, respectively). The fifth ring is a lactone ring. GAs containing a tetracyclic ent-gibberellane structure (C20 skeleton) are called C20-GAs, whereas GAs containing a pentacyclic 20-nor-ent-gibberellane structure (C19 skeleton) are called C19-GAs. C20-GAs do not usually have biological activity but can be metabolized to active C19-GAs (note that not all C19-GAs are bioactive). Gibberellins are believed to be synthesized in young tissues of the shoot and also the developing seed. It is uncertain whether young root tissues also produce gibberellins. There is also some evidence that leaves may be the source of some biosynthesis. Active gibberellins show many physiological effects, each depending on the type of gibberellin present as well as the species of plant. Some of the physiological processes stimulated by gibberellins are: i) stimulation of stem elongation by stimulating cell division and elongation, ii) stimulation of bolting/flowering in response to long days, iii) interruption of seed dormancy in plants requiring stratification or light to induce germination, iv) stimulation of enzyme production (α-amylases) in germinating cereal grains for mobilization of seed reserves, v) induction of maleness in dioecious flowers (sex expression), vi) parthenocarpic (seedless) fruit development, and vii) delay of senescence in leaves and citrus fruits. Certain commercial chemicals which are used to stunt growth do so in part because they block the synthesis of gibberellins. Some of these chemicals are phosphon D, amo-1618, cycocel, ancymidol and paclobutrazol (more inhibitors of GA biosynthesis can be found in ). During active growth, the plant will maintain gibberellin homeostasis by metabolizing most gibberellins by rapid hydroxylation to inactive conjugates. Active gibberellin A3 is degraded much slower which helps to explain the symptoms observed in the disease bakanae caused by the rice pathogen Gibberella fujikuroi. This pathogen produces large amounts of GA3 which it secretes. Inactive conjugates might be stored or translocated via the phloem and xylem before their release (activation) at the proper time and in the proper tissue. This pathway: GA12, the first true gibberellin is synthesized in plastids (see gibberellin A12 biosynthesis). It is then further oxidized in the cytosol to a wide range of gibberellins. Depending on the sequence of hydroxylation at the 3β- and 13-positions, parallel pathways branch from GA12 to the C19-GAs, the number and prevalence of these branch pathways varying from species to species. The presence of the early C3-hydroxylation branch pathway, a pathway originating from GA12 and leading to the hydroxylated C19 GA4 via formation of GA14 has been demonstrated in particular in the developing seedlings and endosperm of the pumpkin Cucurbita maxima [PMID 6126862, 9286114]. It was also shown that GA15 could be the subject of C3-hydroxylation, thereby linking the C-3 hydroxylation pathway to the gibberellin biosynthesis I (non C-3, non C-13 hydroxylation). Enzymes: The reactions of this pathway are catalyzed by 2-oxoglutarate-dependent dioxygenases. The first enzyme, gibberellin 3β-hydroxylase catalyzes the hydroxylation of the C-3 carbon of GA12 or GA15. These enzymes generally have broad spectrum of substrates and do not therefore specifically catalyze the early C-3 hydroxylation but also the 3β-hydroxylation reactions of late C-3 hydroxylation pathways. (Note: one pumpkin enzyme encoded by G-9087, however, was shown to specifically catalyze the late C-3 hydroxylation of GA9 to GA4). Gibberellin 20-oxidase, catalyzes the removal of C-20, thereby forming the C19-skeleton in GA4. This enzyme performs the sequential oxidation of C-20 to the alcohol and aldehyde, followed by the removal of the C atom through formation of the 4, 10-lactone ring. The alcohol intermediates (GA15 and GA37) must be in their open lactone form (free alcohol) to be catalyzed by the enzyme. Those gibberellins are however extracted from plants in their closed δ-lactone form (gibberellin A15 (closed lactone form) and gibberellin A37 (closed lactone form)) which is no longer oxidized by GA20-oxidases. Although it is not certain whether this form occurs naturally in planta or is an artifact of the extraction procedure, it is interesting to note that spinach cell-free extracts contain an enzyme able to catalyze the conversion of the δ-lactone form to some free alcohol forms.
